A KEGG organism pathway
Organism: Rhizobium binae (Prokaryotes > Bacteria > Alphaproteobacteria > Rhizobium)
Derived from the reference map by orthology, which does not show that the pathway is active here.

[Reactions]
- 2-Amino-3-carboxymuconate semialdehyde => 2-Aminomuconate semialdehyde. 2-Amino-3-carboxymuconate semialdehyde <=> 2-Aminomuconate semialdehyde + CO2 (R04323, EC 4.1.1.45). Catalysed by aminocarboxymuconate-semialdehyde decarboxylase: J2J99_22410.
- 3-Hydroxyanthranilate => Cinnavalininate. 2 3-Hydroxyanthranilate + 4 Oxygen <=> Cinnavalininate + 2 Superoxide + 2 Hydrogen peroxide + 2 H+ (R02670, EC 1.11.1.21). Catalysed by catalase-peroxidase: katG (J2J99_23180).
- Indole-3-acetaldehyde => Indole-3-acetate. Indole-3-acetaldehyde + NAD+ + H2O <=> Indole-3-acetate + NADH + H+ (R02678, EC 1.2.1.3). Catalysed by aldehyde dehydrogenase (NAD+): J2J99_22255, J2J99_23825.
- (Indol-3-yl)acetamide => Indole-3-acetate. (Indol-3-yl)acetamide + H2O <=> Indole-3-acetate + Ammonia (R03096, EC 3.5.1.-). Catalysed by indoleacetamide hydrolase: iaaH (J2J99_03805).
- 3-Indoleacetonitrile => Indole-3-acetate. 3-Indoleacetonitrile + 2 H2O <=> Indole-3-acetate + Ammonia (R03093, EC 3.5.5.1). Catalysed by nitrilase: J2J99_03815, J2J99_32125.
- 3-Indoleacetonitrile => (Indol-3-yl)acetamide. (Indol-3-yl)acetamide <=> 3-Indoleacetonitrile + H2O (R04020, EC 4.2.1.84). Catalysed by nitrile hydratase subunit alpha: nthA (J2J99_14650); nitrile hydratase subunit beta: nthB (J2J99_14645).
- 3-Hydroxykynurenamine => 4,8-Dihydroxyquinoline. 3-Hydroxykynurenamine + Oxygen <=> 4,8-Dihydroxyquinoline + Ammonia + Hydrogen peroxide (R04907, EC 1.4.3.4). Catalysed by monoamine oxidase: J2J99_28695.
- 2-Oxoadipate => Glutaryl-CoA. 2-Oxoadipate + CoA + NAD+ <=> Glutaryl-CoA + CO2 + NADH + H+ (R01933, EC 1.2.1.-). Catalysed by dihydrolipoyl dehydrogenase: lpdA (J2J99_10140), J2J99_20590, lpdA (J2J99_24695); 2-oxoglutarate dehydrogenase E2 component (dihydrolipoamide succinyltransferase): odhB (J2J99_20615).
- Glutaryl-CoA => Crotonoyl-CoA. Glutaryl-CoA + Electron-transferring flavoprotein <=> Crotonoyl-CoA + Reduced electron-transferring flavoprotein + CO2 (R02488, EC 1.3.8.6). Catalysed by glutaryl-CoA dehydrogenase: J2J99_27945.
- Crotonoyl-CoA => (S)-3-Hydroxybutanoyl-CoA. (S)-3-Hydroxybutanoyl-CoA <=> Crotonoyl-CoA + H2O (R03026, EC 4.2.1.17). Catalysed by enoyl-CoA hydratase: J2J99_01980; 3-hydroxyacyl-CoA dehydrogenase / enoyl-CoA hydratase / 3-hydroxybutyryl-CoA epimerase: J2J99_02935.
- (S)-3-Hydroxybutanoyl-CoA => Acetoacetyl-CoA. (S)-3-Hydroxybutanoyl-CoA + NAD+ <=> Acetoacetyl-CoA + NADH + H+ (R01975, EC 1.1.1.35). Catalysed by 3-hydroxyacyl-CoA dehydrogenase / enoyl-CoA hydratase / 3-hydroxybutyryl-CoA epimerase: J2J99_02935.
- Acetoacetyl-CoA => Acetyl-CoA. 2 Acetyl-CoA <=> CoA + Acetoacetyl-CoA (R00238, EC 2.3.1.9). Catalysed by acetyl-CoA C-acetyltransferase: J2J99_02925, J2J99_21415, J2J99_23140, J2J99_24670, J2J99_30780.
- 5-Hydroxykynurenamine => 4,6-Dihydroxyquinoline. 5-Hydroxykynurenamine + H2O + Oxygen <=> 4,6-Dihydroxyquinoline + Ammonia + Hydrogen peroxide + H2O (R04908, EC 1.4.3.4). Catalysed by monoamine oxidase: J2J99_28695.
- Serotonin => 5-Hydroxyindoleacetaldehyde. Serotonin + H2O + Oxygen <=> 5-Hydroxyindoleacetaldehyde + Ammonia + Hydrogen peroxide (R02908, EC 1.4.3.4). Catalysed by monoamine oxidase: J2J99_28695.
- 5-Hydroxyindoleacetaldehyde => 5-Hydroxyindoleacetate. 5-Hydroxyindoleacetaldehyde + NAD+ + H2O <=> 5-Hydroxyindoleacetate + H+ + NADH (R04903, EC 1.2.1.3). Catalysed by aldehyde dehydrogenase (NAD+): J2J99_22255, J2J99_23825.
- Tryptamine => Indole-3-acetaldehyde. Tryptamine + H2O + Oxygen <=> Indole-3-acetaldehyde + Ammonia + Hydrogen peroxide (R02173, EC 1.4.3.4). Catalysed by monoamine oxidase: J2J99_28695.

This pathway is Tryptophan metabolism - Rhizobium binae.
KEGG pathway rbq00380
Class: Metabolism > Amino acid metabolism
